Pentose phosphate pathway in Novosphingobium nitrogenifigens DSM 19370

Class: Carbohydrate degradation. Proteins placed by automatic annotation (unreviewed entries).

Sub-pathway: D-glyceraldehyde 3-phosphate and beta-D-fructose 6-phosphate from D-ribose 5-phosphate and D-xylulose 5-phosphate (non-oxidative stage)
Step 2 of 3: transaldolase (EC 2.2.1.2). Genes: tal (Y88_1048, F1Z8N9)
  D-sedoheptulose 7-phosphate + D-glyceraldehyde 3-phosphate = D-erythrose 4-phosphate + beta-D-fructose 6-phosphate [RHEA:17053]

Sub-pathway: D-ribulose 5-phosphate from D-glucose 6-phosphate (oxidative stage)
Step 1 of 3: glucose-6-phosphate dehydrogenase (NADP(+)) (EC 1.1.1.49); glucose-6-phosphate dehydrogenase [NAD(P)(+)] (EC 1.1.1.363). Genes: zwf (Y88_0627, F1ZA22)
  D-glucose 6-phosphate + NADP(+) = 6-phospho-D-glucono-1,5-lactone + NADPH + H(+) [RHEA:15841]
